One subsystem of AGORA2 Lautropia mirabilis ATCC 51599, a genome-scale metabolic model of Lautropia mirabilis ATCC 51599, version 2.01: 9 reactions and 8 genes.
Reactions are grouped by the subsystem they have in other AGORA2 strains.

1. 4-hydroxy-tetrahydrodipicolinate synthase
   L-Aspartate 4-semialdehyde + Pyruvate <-> 4-hydroxy-tetrahydrodipicolinate + H2O + H+  (cytoplasm)
   Genes: 887898.3.2088.peg

2. 4-hydroxy-tetrahydrodipicolinate reductase
   4-hydroxy-tetrahydrodipicolinate + H+ + NADH <-> H2O + NAD+ + 2,3,4,5-Tetrahydrodipicolinate  (cytoplasm)
   Genes: 887898.3.386.peg

3. Dihydrodipicolinate reductase (NADPH), reversible, EC 1.3.1.26
   2,3-Dihydrodipicolinate + H+ + NADPH <-> NADP+ + 2,3,4,5-Tetrahydrodipicolinate  (cytoplasm)

4. tetrahydrodipicolinate succinylase, EC 2.3.1.117
   H2O + Succinyl-CoA + 2,3,4,5-Tetrahydrodipicolinate -> CoA + N-Succinyl-2-L-amino-6-oxoheptanedioate  (cytoplasm)
   Genes: 887898.3.1993.peg

5. succinyldiaminopimelate transaminase, EC 2.6.1.17
   2-Oxoglutarate + N-Succinyl-LL-2,6-diaminoheptanedioate <-> L-glutamate + N-Succinyl-2-L-amino-6-oxoheptanedioate  (cytoplasm)
   Genes: 887898.3.1991_10.peg

6. Lysine biosynthesis AAA pathway 2/AcetylCoA to Lysine
   N2-Acetyl-L-aminoadipyl-delta-phosphate + NADPH -> N2-Acetyl-L-aminoadipate semialdehyde + NADP+ + phosphate  (cytoplasm)
   Genes: g.3587.peg.1853

7. N-acetyl-L,L-diaminopimelate deacetylase, EC 3.5.1.47
   H2O + N6-Acetyl-LL-2,6-diaminoheptanedioate <-> LL-2,6-Diaminoheptanedioate + Acetate  (cytoplasm)
   Genes: 887898.3.1429_17.peg

8. diaminopimelate decarboxylase, EC 4.1.1.20
   meso-2,6-Diaminoheptanedioate + H+ -> CO2 + L-lysine  (cytoplasm)
   Genes: 887898.3.1634_21.peg

9. lysine decarboxylase, EC 4.1.1.18
   H+ + L-lysine -> 1,5-Diaminopentane + CO2  (cytoplasm)
   Genes: g.3587.peg.2573

Subsystem: Lysine metabolism